Organism: Schrenkiella parvula
Source: MapMan bin assignment (PLAZA 5.0)

Genes assigned to this bin (10):
Sp1g01250, Sp3g07950, Sp6g26930, Sp1g16290, Sp6g39740, Sp7g05190, Sp6g14830, Sp1g00790, Sp4g28860, Sp6g00850

MapMan bin: RNA biosynthesis > transcriptional regulation > MYB  transcription factor superfamily > transcription factor (REVEILLE)
Identifier: 15.5.2.4
Parent bin: RNA biosynthesis > transcriptional regulation > MYB  transcription factor superfamily
